L-proline biosynthesis in Pukyongia salina

Class: Amino-acid biosynthesis. Proteins placed by automatic annotation (unreviewed entries).

Sub-pathway: L-proline from L-glutamate 5-semialdehyde
Step 1 of 1: pyrroline-5-carboxylate reductase (EC 1.5.1.2). Genes: proC (C5O00_08325, A0A2S0HWX1)
  L-proline + NAD(+) = (S)-1-pyrroline-5-carboxylate + NADH + 2 H(+) [RHEA:14105]
  L-proline + NADP(+) = (S)-1-pyrroline-5-carboxylate + NADPH + 2 H(+) [RHEA:14109]

Not placed at a step:
Other members. Genes: rocD (C5O00_11950, A0A2S0HYS8)
